MapMan bin: Protein biosynthesis > ribosome biogenesis > rRNA biosynthesis > post-transcriptional rRNA modification > pseudouridylation > H/ACA small nucleolar ribonucleoprotein (snoRNP) rRNA pseudouridylation complex > non-core component Nhp2/Naf1
Species: Pisum sativum
Database: MapMan bin assignment (PLAZA 5.0)
Identifier: 17.1.1.2.2.1.4
Parent bin: Protein biosynthesis > ribosome biogenesis > rRNA biosynthesis > post-transcriptional rRNA modification > pseudouridylation > H/ACA small nucleolar ribonucleoprotein (snoRNP) rRNA pseudouridylation complex

Genes assigned to this bin (3):
- Psat0s4261g0040
- Psat5g270160
- Psat0s10217g0080
